Fatty acid biosynthesis in [Pasteurella] mairii

Class: Lipid metabolism. Proteins placed by automatic annotation (unreviewed entries).

Member: enoyl-[acyl-carrier-protein] reductase (NADH) (EC 1.3.1.9). Genes: fabI (NCTC10699_01690, A0A379B5Z4)
  a 2,3-saturated acyl-[ACP] + NAD(+) = a (2E)-enoyl-[ACP] + NADH + H(+) [RHEA:10240]
Member: beta-ketoacyl-[acyl-carrier-protein] synthase III (EC 2.3.1.180). Genes: fabH (NCTC10699_01444, A0A379B5D0)
  malonyl-[ACP] + acetyl-CoA + H(+) = 3-oxobutanoyl-[ACP] + CO2 + CoA [RHEA:12080]
Member: 3-hydroxyacyl-[acyl-carrier-protein] dehydratase (EC 4.2.1.59); trans-2-decenoyl-[acyl-carrier-protein] isomerase (EC 5.3.3.14). Genes: fabA (NCTC10699_00846, A0A379B3R3)
  a (3R)-hydroxyacyl-[ACP] = a (2E)-enoyl-[ACP] + H2O [RHEA:13097]
  (3R)-hydroxydecanoyl-[ACP] = (2E)-decenoyl-[ACP] + H2O [RHEA:41860]
  (2E)-decenoyl-[ACP] = (3Z)-decenoyl-[ACP] [RHEA:23568]
Member: 3-oxoacyl-[acyl-carrier-protein] reductase (EC 1.1.1.100). Genes: fabG (NCTC10699_01442, A0A379B5N3)
  a (3R)-hydroxyacyl-[ACP] + NADP(+) = a 3-oxoacyl-[ACP] + NADPH + H(+) [RHEA:17397]
Member: beta-ketoacyl-[acyl-carrier-protein] synthase I (EC 2.3.1.41). Genes: fabB (NCTC10699_00563, A0A379B2Z9)
  a fatty acyl-[ACP] + malonyl-[ACP] + H(+) = a 3-oxoacyl-[ACP] + holo-[ACP] + CO2 [RHEA:22836]
  (3Z)-decenoyl-[ACP] + malonyl-[ACP] + H(+) = 3-oxo-(5Z)-dodecenoyl-[ACP] + holo-[ACP] + CO2 [RHEA:54940]
Other members. Genes: acpP (NCTC10699_01435, A0A379B5E4), accB (NCTC10699_01631, A0A379B671)
